FANhyb_rscf00000673.1.g00001.1 targets
Fragaria x ananassa, PlantRegMap

Method: promoter scan with the factor's binding motif, no further support

Genes with the motif in their promoter (527):
FANhyb_icon00000379_a.1.g00001.1 FANhyb_icon00000556_a.1.g00001.1 FANhyb_icon00000580_a.1.g00001.1 FANhyb_icon00000747_a.1.g00001.1 FANhyb_icon00000784_a.1.g00001.1 FANhyb_icon00000900_a.1.g00001.1 FANhyb_icon00000919_a.1.g00001.1 FANhyb_icon00001228_a.1.g00001.1 FANhyb_icon00001360_a.1.g00001.1 FANhyb_icon00001582_a.1.g00001.1 FANhyb_icon00001749_a.1.g00001.1 FANhyb_icon00001822_a.1.g00001.1 FANhyb_icon00001990_a.1.g00001.1 FANhyb_icon00002232_a.1.g00001.1 FANhyb_icon00002279_a.1.g00001.1 FANhyb_icon00002594_a.1.g00001.1 FANhyb_icon00002596_a.1.g00001.1 FANhyb_icon00002868_a.1.g00001.1 FANhyb_icon00002878_a.1.g00001.1 FANhyb_icon00002914_a.1.g00001.1 FANhyb_icon00003173_a.1.g00001.1 FANhyb_icon00003189_a.1.g00001.1 FANhyb_icon00003189_a.1.g00002.1 FANhyb_icon00003296_a.1.g00001.1 FANhyb_icon00003301_a.1.g00001.1
FANhyb_icon00003328_a.1.g00001.1 FANhyb_icon00003357_a.1.g00001.1 FANhyb_icon00003461_a.1.g00001.1 FANhyb_icon00003463_a.1.g00001.1 FANhyb_icon00003485_a.1.g00001.1 FANhyb_icon00003722_a.1.g00001.1 FANhyb_icon00004008_a.1.g00001.1 FANhyb_icon00004047_a.1.g00001.1 FANhyb_icon00004210_a.1.g00001.1 FANhyb_icon00004385_a.1.g00001.1 FANhyb_icon00004452_a.1.g00001.1 FANhyb_icon00004481_a.1.g00001.1 FANhyb_icon00004495_a.1.g00002.1 FANhyb_icon00004787_a.1.g00001.1 FANhyb_icon00004995_a.1.g00001.1 FANhyb_icon00005184_a.1.g00001.1 FANhyb_icon00005239_a.1.g00001.1 FANhyb_icon00005794_a.1.g00001.1 FANhyb_icon00005891_a.1.g00001.1 FANhyb_icon00006006_a.1.g00001.1 FANhyb_icon00006021_a.1.g00001.1 FANhyb_icon00006167_a.1.g00001.1 FANhyb_icon00006188_a.1.g00001.1 FANhyb_icon00006433_a.1.g00001.1 FANhyb_icon00006874_a.1.g00001.1
FANhyb_icon00006877_a.1.g00001.1 FANhyb_icon00007007_a.1.g00001.1 FANhyb_icon00007587_a.1.g00001.1 FANhyb_icon00007726_a.1.g00001.1 FANhyb_icon00008248_a.1.g00001.1 FANhyb_icon00008465_a.1.g00001.1 FANhyb_icon00008499_a.1.g00001.1 FANhyb_icon00008528_a.1.g00001.1 FANhyb_icon00008573_a.1.g00001.1 FANhyb_icon00008650_a.1.g00001.1 FANhyb_icon00008721_a.1.g00001.1 FANhyb_icon00008997_a.1.g00001.1 FANhyb_icon00009196_a.1.g00001.1 FANhyb_icon00009415_a.1.g00001.1 FANhyb_icon00009670_a.1.g00001.1 FANhyb_icon00009749_a.1.g00001.1 FANhyb_icon00009994_a.1.g00001.1 FANhyb_icon00010009_a.1.g00001.1 FANhyb_icon00010098_a.1.g00001.1 FANhyb_icon00010341_a.1.g00001.1 FANhyb_icon00011279_a.1.g00001.1 FANhyb_icon00011499_a.1.g00001.1 FANhyb_icon00011746_a.1.g00001.1 FANhyb_icon00011854_a.1.g00001.1 FANhyb_icon00012079_a.1.g00001.1
FANhyb_icon00012138_a.1.g00001.1 FANhyb_icon00012163_a.1.g00001.1 FANhyb_icon00012182_a.1.g00001.1 FANhyb_icon00012567_a.1.g00001.1 FANhyb_icon00012826_a.1.g00001.1 FANhyb_icon00013512_a.1.g00001.1 FANhyb_icon00013813_a.1.g00001.1 FANhyb_icon00014800_a.1.g00001.1 FANhyb_icon00015118_a.1.g00001.1 FANhyb_icon00015129_a.1.g00001.1 FANhyb_icon00016002_a.1.g00001.1 FANhyb_icon00016247_a.1.g00001.1 FANhyb_icon00016304_a.1.g00001.1 FANhyb_icon00016536_a.1.g00001.1 FANhyb_icon00016633_a.1.g00001.1 FANhyb_icon00016924_a.1.g00001.1 FANhyb_icon00018368_a.1.g00001.1 FANhyb_icon00019690_a.1.g00001.1 FANhyb_icon00020357_a.1.g00001.1 FANhyb_icon00020391_a.1.g00001.1 FANhyb_icon00020485_a.1.g00001.1 FANhyb_icon00020631_a.1.g00001.1 FANhyb_icon00020736_a.1.g00001.1 FANhyb_icon00021537_a.1.g00001.1 FANhyb_icon00022458_a.1.g00001.1
FANhyb_icon00022627_a.1.g00001.1 FANhyb_icon00022873_a.1.g00001.1 FANhyb_icon00023115_a.1.g00001.1 FANhyb_icon00023393_a.1.g00001.1 FANhyb_icon00023505_a.1.g00001.1 FANhyb_icon00024961_a.1.g00001.1 FANhyb_icon00025739_a.1.g00001.1 FANhyb_icon00026010_a.1.g00001.1 FANhyb_icon00026931_a.1.g00001.1 FANhyb_icon00027191_a.1.g00001.1 FANhyb_icon00027396_a.1.g00001.1 FANhyb_icon00027520_a.1.g00001.1 FANhyb_icon00027858_a.1.g00001.1 FANhyb_icon00028134_a.1.g00001.1 FANhyb_icon00028438_a.1.g00001.1 FANhyb_icon00029474_a.1.g00001.1 FANhyb_icon00029736_a.1.g00001.1 FANhyb_icon00030528_a.1.g00001.1 FANhyb_icon00031699_a.1.g00001.1 FANhyb_icon00031767_a.1.g00001.1 FANhyb_icon00032094_a.1.g00001.1 FANhyb_icon00033499_a.1.g00001.1 FANhyb_icon00035401_a.1.g00001.1 FANhyb_icon00037531_a.1.g00001.1 FANhyb_icon00037827_a.1.g00001.1
FANhyb_icon00040817_a.1.g00001.1 FANhyb_icon00042418_a.1.g00001.1 FANhyb_icon00042802_a.1.g00001.1 FANhyb_icon00044190_a.1.g00001.1 FANhyb_icon00045160_a.1.g00001.1 FANhyb_icon00048363_a.1.g00001.1 FANhyb_icon00048914_a.1.g00001.1 FANhyb_icon00049092_a.1.g00001.1 FANhyb_icon00050178_a.1.g00001.1 FANhyb_icon00051787_a.1.g00001.1 FANhyb_icon00052043_a.1.g00001.1 FANhyb_icon00053390_a.1.g00001.1 FANhyb_icon00054158_a.1.g00001.1 FANhyb_icon00054829_a.1.g00001.1 FANhyb_icon00057890_a.1.g00001.1 FANhyb_icon00061777_a.1.g00001.1 FANhyb_icon13896611_r.1.g00001.1 FANhyb_icon13960265_s.1.g00001.1 FANhyb_icon14569533_s.1.g00001.1 FANhyb_icon15540570_o.1.g00001.1 FANhyb_icon15607664_r.1.g00001.1 FANhyb_icon16110827_s.1.g00001.1 FANhyb_icon16317985_o.1.g00001.1 FANhyb_icon16483827_s.1.g00001.1 FANhyb_icon16483829_s.1.g00001.1
FANhyb_icon16718457_s.1.g00001.1 FANhyb_icon16785547_o.1.g00001.1 FANhyb_icon16939812_s.1.g00001.1 FANhyb_icon17054254_o.1.g00001.1 FANhyb_icon17172403_s.1.g00001.1 FANhyb_icon17376840_o.1.g00001.1 FANhyb_icon17538467_o.1.g00001.1 FANhyb_icon17766475_o.1.g00001.1 FANhyb_icon18074455_o.1.g00001.1 FANhyb_icon18127821_o.1.g00001.1 FANhyb_icon18525025_s.1.g00001.1 FANhyb_icon18525027_s.1.g00001.1 FANhyb_icon18552671_s.1.g00001.1 FANhyb_icon18680231_s.1.g00001.1 FANhyb_icon18734897_o.1.g00001.1 FANhyb_icon18764865_s.1.g00001.1 FANhyb_icon18958869_s.1.g00001.1 FANhyb_icon19012725_s.1.g00001.1 FANhyb_icon19133443_o.1.g00001.1 FANhyb_icon19149351_s.1.g00001.1 FANhyb_icon19193979_s.1.g00001.1 FANhyb_icon19204663_o.1.g00001.1 FANhyb_icon19228269_o.1.g00001.1 FANhyb_icon19303839_s.1.g00001.1 FANhyb_icon19328735_s.1.g00001.1
FANhyb_icon19410641_s.1.g00001.1 FANhyb_icon19531939_s.1.g00001.1 FANhyb_icon19535791_s.1.g00001.1 FANhyb_icon19600037_s.1.g00001.1 FANhyb_icon19728259_s.1.g00001.1 FANhyb_icon19874073_s.1.g00001.1 FANhyb_icon20158859_s.1.g00001.1 FANhyb_icon20240761_s.1.g00001.1 FANhyb_icon20586142_s.1.g00001.1 FANhyb_icon20649816_s.1.g00001.1 FANhyb_icon20674316_s.1.g00001.1 FANhyb_icon20676404_s.1.g00001.1 FANhyb_iscf00007882_s.1.g00001.1 FANhyb_iscf00173225_s.1.g00001.1 FANhyb_iscf00195869_s.1.g00001.1 FANhyb_iscf00268189_s.1.g00001.1 FANhyb_iscf00349159_s.1.g00001.1 FANhyb_rscf00000003.1.g00007.1 FANhyb_rscf00000003.1.g00011.1 FANhyb_rscf00000003.1.g00040.1 FANhyb_rscf00000003.1.g00051.1 FANhyb_rscf00000004.1.g00036.1 FANhyb_rscf00000005.1.g00013.1 FANhyb_rscf00000005.1.g00025.1 FANhyb_rscf00000005.1.g00045.1
FANhyb_rscf00000007.1.g00011.1 FANhyb_rscf00000008.1.g00051.1 FANhyb_rscf00000010.1.g00001.1 FANhyb_rscf00000015.1.g00021.1 FANhyb_rscf00000016.1.g00016.1 FANhyb_rscf00000017.1.g00026.1 FANhyb_rscf00000017.1.g00027.1 FANhyb_rscf00000020.1.g00007.1 FANhyb_rscf00000020.1.g00011.1 FANhyb_rscf00000020.1.g00017.1 FANhyb_rscf00000022.1.g00027.1 FANhyb_rscf00000022.1.g00028.1 FANhyb_rscf00000026.1.g00024.1 FANhyb_rscf00000027.1.g00006.1 FANhyb_rscf00000027.1.g00023.1 FANhyb_rscf00000027.1.g00024.1 FANhyb_rscf00000034.1.g00014.1 FANhyb_rscf00000034.1.g00023.1 FANhyb_rscf00000037.1.g00019.1 FANhyb_rscf00000039.1.g00017.1 FANhyb_rscf00000044.1.g00008.1 FANhyb_rscf00000044.1.g00009.1 FANhyb_rscf00000047.1.g00012.1 FANhyb_rscf00000055.1.g00010.1 FANhyb_rscf00000057.1.g00005.1
FANhyb_rscf00000058.1.g00025.1 FANhyb_rscf00000059.1.g00008.1 FANhyb_rscf00000059.1.g00009.1 FANhyb_rscf00000061.1.g00007.1 FANhyb_rscf00000062.1.g00010.1 FANhyb_rscf00000065.1.g00024.1 FANhyb_rscf00000067.1.g00025.1 FANhyb_rscf00000069.1.g00007.1 FANhyb_rscf00000069.1.g00020.1 FANhyb_rscf00000073.1.g00011.1 FANhyb_rscf00000073.1.g00019.1 FANhyb_rscf00000079.1.g00014.1 FANhyb_rscf00000083.1.g00022.1 FANhyb_rscf00000084.1.g00015.1 FANhyb_rscf00000084.1.g00019.1 FANhyb_rscf00000085.1.g00020.1 FANhyb_rscf00000092.1.g00017.1 FANhyb_rscf00000098.1.g00024.1 FANhyb_rscf00000101.1.g00012.1 FANhyb_rscf00000102.1.g00015.1 FANhyb_rscf00000102.1.g00020.1 FANhyb_rscf00000106.1.g00004.1 FANhyb_rscf00000109.1.g00002.1 FANhyb_rscf00000112.1.g00017.1 FANhyb_rscf00000121.1.g00008.1
FANhyb_rscf00000121.1.g00009.1 FANhyb_rscf00000129.1.g00004.1 FANhyb_rscf00000130.1.g00007.1 FANhyb_rscf00000131.1.g00014.1 FANhyb_rscf00000134.1.g00005.1 FANhyb_rscf00000137.1.g00005.1 FANhyb_rscf00000152.1.g00004.1 FANhyb_rscf00000156.1.g00004.1 FANhyb_rscf00000157.1.g00005.1 FANhyb_rscf00000166.1.g00009.1 FANhyb_rscf00000167.1.g00001.1 FANhyb_rscf00000168.1.g00010.1 FANhyb_rscf00000169.1.g00009.1 FANhyb_rscf00000169.1.g00014.1 FANhyb_rscf00000170.1.g00009.1 FANhyb_rscf00000178.1.g00006.1 FANhyb_rscf00000180.1.g00001.1 FANhyb_rscf00000184.1.g00002.1 FANhyb_rscf00000191.1.g00005.1 FANhyb_rscf00000191.1.g00009.1 FANhyb_rscf00000204.1.g00005.1 FANhyb_rscf00000204.1.g00006.1 FANhyb_rscf00000218.1.g00002.1 FANhyb_rscf00000220.1.g00009.1 FANhyb_rscf00000221.1.g00002.1
FANhyb_rscf00000234.1.g00008.1 FANhyb_rscf00000234.1.g00009.1 FANhyb_rscf00000235.1.g00009.1 FANhyb_rscf00000253.1.g00004.1 FANhyb_rscf00000253.1.g00005.1 FANhyb_rscf00000255.1.g00001.1 FANhyb_rscf00000258.1.g00004.1 FANhyb_rscf00000258.1.g00009.1 FANhyb_rscf00000259.1.g00001.1 FANhyb_rscf00000263.1.g00004.1 FANhyb_rscf00000267.1.g00015.1 FANhyb_rscf00000278.1.g00007.1 FANhyb_rscf00000279.1.g00012.1 FANhyb_rscf00000283.1.g00009.1 FANhyb_rscf00000287.1.g00010.1 FANhyb_rscf00000292.1.g00007.1 FANhyb_rscf00000292.1.g00010.1 FANhyb_rscf00000293.1.g00006.1 FANhyb_rscf00000294.1.g00002.1 FANhyb_rscf00000302.1.g00007.1 FANhyb_rscf00000306.1.g00014.1 FANhyb_rscf00000307.1.g00003.1 FANhyb_rscf00000314.1.g00012.1 FANhyb_rscf00000321.1.g00006.1 FANhyb_rscf00000321.1.g00008.1
FANhyb_rscf00000322.1.g00007.1 FANhyb_rscf00000324.1.g00008.1 FANhyb_rscf00000329.1.g00007.1 FANhyb_rscf00000331.1.g00004.1 FANhyb_rscf00000339.1.g00007.1 FANhyb_rscf00000342.1.g00007.1 FANhyb_rscf00000344.1.g00010.1 FANhyb_rscf00000345.1.g00008.1 FANhyb_rscf00000349.1.g00001.1 FANhyb_rscf00000351.1.g00008.1 FANhyb_rscf00000370.1.g00001.1 FANhyb_rscf00000386.1.g00003.1 FANhyb_rscf00000400.1.g00002.1 FANhyb_rscf00000403.1.g00004.1 FANhyb_rscf00000412.1.g00005.1 FANhyb_rscf00000414.1.g00007.1 FANhyb_rscf00000429.1.g00006.1 FANhyb_rscf00000439.1.g00006.1 FANhyb_rscf00000441.1.g00006.1 FANhyb_rscf00000451.1.g00002.1 FANhyb_rscf00000451.1.g00007.1 FANhyb_rscf00000456.1.g00007.1 FANhyb_rscf00000462.1.g00002.1 FANhyb_rscf00000469.1.g00007.1 FANhyb_rscf00000496.1.g00002.1
FANhyb_rscf00000498.1.g00003.1 FANhyb_rscf00000527.1.g00001.1 FANhyb_rscf00000529.1.g00003.1 FANhyb_rscf00000536.1.g00009.1 FANhyb_rscf00000549.1.g00013.1 FANhyb_rscf00000549.1.g00014.1 FANhyb_rscf00000554.1.g00001.1 FANhyb_rscf00000600.1.g00003.1 FANhyb_rscf00000607.1.g00009.1 FANhyb_rscf00000609.1.g00002.1 FANhyb_rscf00000609.1.g00003.1 FANhyb_rscf00000614.1.g00001.1 FANhyb_rscf00000627.1.g00001.1 FANhyb_rscf00000627.1.g00003.1 FANhyb_rscf00000629.1.g00004.1 FANhyb_rscf00000630.1.g00003.1 FANhyb_rscf00000633.1.g00002.1 FANhyb_rscf00000639.1.g00001.1 FANhyb_rscf00000650.1.g00009.1 FANhyb_rscf00000661.1.g00004.1 FANhyb_rscf00000680.1.g00002.1 FANhyb_rscf00000691.1.g00004.1 FANhyb_rscf00000691.1.g00005.1 FANhyb_rscf00000706.1.g00006.1 FANhyb_rscf00000709.1.g00003.1
FANhyb_rscf00000710.1.g00008.1 FANhyb_rscf00000729.1.g00009.1 FANhyb_rscf00000738.1.g00004.1 FANhyb_rscf00000742.1.g00004.1 FANhyb_rscf00000748.1.g00002.1 FANhyb_rscf00000751.1.g00004.1 FANhyb_rscf00000753.1.g00006.1 FANhyb_rscf00000758.1.g00007.1 FANhyb_rscf00000769.1.g00005.1 FANhyb_rscf00000773.1.g00005.1 FANhyb_rscf00000800.1.g00005.1 FANhyb_rscf00000808.1.g00001.1 FANhyb_rscf00000810.1.g00004.1 FANhyb_rscf00000810.1.g00007.1 FANhyb_rscf00000815.1.g00005.1 FANhyb_rscf00000835.1.g00004.1 FANhyb_rscf00000835.1.g00005.1 FANhyb_rscf00000843.1.g00003.1 FANhyb_rscf00000849.1.g00005.1 FANhyb_rscf00000859.1.g00001.1 FANhyb_rscf00000868.1.g00006.1 FANhyb_rscf00000870.1.g00001.1 FANhyb_rscf00000884.1.g00002.1 FANhyb_rscf00000895.1.g00001.1 FANhyb_rscf00000909.1.g00001.1
FANhyb_rscf00000912.1.g00003.1 FANhyb_rscf00000921.1.g00004.1 FANhyb_rscf00000931.1.g00006.1 FANhyb_rscf00000954.1.g00003.1 FANhyb_rscf00000960.1.g00002.1 FANhyb_rscf00000960.1.g00004.1 FANhyb_rscf00000981.1.g00001.1 FANhyb_rscf00000991.1.g00008.1 FANhyb_rscf00001000.1.g00001.1 FANhyb_rscf00001002.1.g00004.1 FANhyb_rscf00001008.1.g00005.1 FANhyb_rscf00001022.1.g00003.1 FANhyb_rscf00001027.1.g00003.1 FANhyb_rscf00001028.1.g00001.1 FANhyb_rscf00001031.1.g00003.1 FANhyb_rscf00001050.1.g00003.1 FANhyb_rscf00001063.1.g00002.1 FANhyb_rscf00001088.1.g00001.1 FANhyb_rscf00001111.1.g00001.1 FANhyb_rscf00001178.1.g00001.1 FANhyb_rscf00001183.1.g00003.1 FANhyb_rscf00001189.1.g00001.1 FANhyb_rscf00001189.1.g00002.1 FANhyb_rscf00001219.1.g00011.1 FANhyb_rscf00001244.1.g00004.1
FANhyb_rscf00001258.1.g00001.1 FANhyb_rscf00001260.1.g00002.1 FANhyb_rscf00001264.1.g00001.1 FANhyb_rscf00001274.1.g00002.1 FANhyb_rscf00001293.1.g00001.1 FANhyb_rscf00001297.1.g00003.1 FANhyb_rscf00001326.1.g00001.1 FANhyb_rscf00001364.1.g00003.1 FANhyb_rscf00001373.1.g00002.1 FANhyb_rscf00001380.1.g00004.1 FANhyb_rscf00001425.1.g00001.1 FANhyb_rscf00001437.1.g00005.1 FANhyb_rscf00001442.1.g00001.1 FANhyb_rscf00001444.1.g00002.1 FANhyb_rscf00001444.1.g00003.1 FANhyb_rscf00001495.1.g00003.1 FANhyb_rscf00001505.1.g00002.1 FANhyb_rscf00001521.1.g00002.1 FANhyb_rscf00001537.1.g00001.1 FANhyb_rscf00001604.1.g00002.1 FANhyb_rscf00001612.1.g00005.1 FANhyb_rscf00001643.1.g00001.1 FANhyb_rscf00001646.1.g00001.1 FANhyb_rscf00001676.1.g00003.1 FANhyb_rscf00001687.1.g00001.1
FANhyb_rscf00001695.1.g00001.1 FANhyb_rscf00001696.1.g00004.1 FANhyb_rscf00001712.1.g00002.1 FANhyb_rscf00001731.1.g00001.1 FANhyb_rscf00001772.1.g00002.1 FANhyb_rscf00001792.1.g00002.1 FANhyb_rscf00001805.1.g00001.1 FANhyb_rscf00001841.1.g00002.1 FANhyb_rscf00001854.1.g00002.1 FANhyb_rscf00001941.1.g00002.1 FANhyb_rscf00002010.1.g00003.1 FANhyb_rscf00002071.1.g00001.1 FANhyb_rscf00002096.1.g00001.1 FANhyb_rscf00002122.1.g00001.1 FANhyb_rscf00002123.1.g00002.1 FANhyb_rscf00002137.1.g00001.1 FANhyb_rscf00002145.1.g00003.1 FANhyb_rscf00002168.1.g00001.1 FANhyb_rscf00002169.1.g00001.1 FANhyb_rscf00002249.1.g00002.1 FANhyb_rscf00002282.1.g00001.1 FANhyb_rscf00002425.1.g00002.1 FANhyb_rscf00002454.1.g00001.1 FANhyb_rscf00002512.1.g00001.1 FANhyb_rscf00002519.1.g00002.1
FANhyb_rscf00002544.1.g00001.1 FANhyb_rscf00002544.1.g00002.1 FANhyb_rscf00002548.1.g00001.1 FANhyb_rscf00002603.1.g00001.1 FANhyb_rscf00002612.1.g00002.1 FANhyb_rscf00002627.1.g00001.1 FANhyb_rscf00002657.1.g00001.1 FANhyb_rscf00002707.1.g00001.1 FANhyb_rscf00002719.1.g00001.1 FANhyb_rscf00002748.1.g00001.1 FANhyb_rscf00002764.1.g00001.1 FANhyb_rscf00002782.1.g00002.1 FANhyb_rscf00002836.1.g00001.1 FANhyb_rscf00002847.1.g00001.1 FANhyb_rscf00002886.1.g00001.1 FANhyb_rscf00002919.1.g00001.1 FANhyb_rscf00003080.1.g00001.1 FANhyb_rscf00003082.1.g00001.1 FANhyb_rscf00003092.1.g00001.1 FANhyb_rscf00003112.1.g00001.1 FANhyb_rscf00003144.1.g00001.1 FANhyb_rscf00003144.1.g00002.1 FANhyb_rscf00003153.1.g00002.1 FANhyb_rscf00003236.1.g00001.1 FANhyb_rscf00003303.1.g00001.1
FANhyb_rscf00003327.1.g00001.1 FANhyb_rscf00003415.1.g00001.1 FANhyb_rscf00003591.1.g00001.1 FANhyb_rscf00003596.1.g00001.1 FANhyb_rscf00003637.1.g00001.1 FANhyb_rscf00003748.1.g00001.1 FANhyb_rscf00003818.1.g00001.1 FANhyb_rscf00003908.1.g00001.1 FANhyb_rscf00003952.1.g00001.1 FANhyb_rscf00003954.1.g00001.1 FANhyb_rscf00004004.1.g00001.1 FANhyb_rscf00004013.1.g00001.1 FANhyb_rscf00004104.1.g00001.1 FANhyb_rscf00004185.1.g00003.1 FANhyb_rscf00004230.1.g00001.1 FANhyb_rscf00004345.1.g00001.1 FANhyb_rscf00004438.1.g00001.1 FANhyb_rscf00004479.1.g00001.1 FANhyb_rscf00004568.1.g00002.1 FANhyb_rscf00004651.1.g00001.1 FANhyb_rscf00004671.1.g00001.1 FANhyb_rscf00004674.1.g00001.1 FANhyb_rscf00004736.1.g00001.1 FANhyb_rscf00004747.1.g00002.1 FANhyb_rscf00004768.1.g00001.1
FANhyb_rscf00004774.1.g00002.1 FANhyb_rscf00004782.1.g00001.1 FANhyb_rscf00004819.1.g00001.1 FANhyb_rscf00004894.1.g00001.1 FANhyb_rscf00005019.1.g00001.1 FANhyb_rscf00005068.1.g00001.1 FANhyb_rscf00005136.1.g00001.1 FANhyb_rscf00005491.1.g00001.1 FANhyb_rscf00005501.1.g00001.1 FANhyb_rscf00005726.1.g00001.1 FANhyb_rscf00005790.1.g00001.1 FANhyb_rscf00005860.1.g00001.1 FANhyb_rscf00005881.1.g00001.1 FANhyb_rscf00005914.1.g00001.1 FANhyb_rscf00006117.1.g00001.1 FANhyb_rscf00006353.1.g00001.1 FANhyb_rscf00006392.1.g00001.1 FANhyb_rscf00006426.1.g00002.1 FANhyb_rscf00006811.1.g00002.1 FANhyb_rscf00006831.1.g00002.1 FANhyb_rscf00006972.1.g00001.1 FANhyb_rscf00007119.1.g00001.1 FANhyb_rscf00007131.1.g00001.1 FANhyb_rscf00007428.1.g00001.1 FANhyb_rscf00007486.1.g00001.1
FANhyb_rscf00007509.1.g00002.1 FANhyb_rscf00007562.1.g00001.1
